MapMan bin: RNA processing > RNA 3'-end processing > mRNA polyadenylation > poly(A) RNA polymerase activity > poly(A) RNA polymerase regulatory protein
Species: Glycine max
Database: MapMan bin assignment (PLAZA 5.0)
Identifier: 16.3.1.1.2
Parent bin: RNA processing > RNA 3'-end processing > mRNA polyadenylation > poly(A) RNA polymerase activity

Genes assigned to this bin (6):
- LOC100527139 (RNA recognition motif-containing protein)
- LOC100527545 (RRM domain-containing protein)
- LOC100784473 (polyadenylate-binding protein 2-like)
- LOC100789721 (polyadenylate-binding protein 2)
- LOC100791351 (polyadenylate-binding protein 2-like)
- LOC100809403 (polyadenylate-binding protein 2)
